Organism: Bradyrhizobium sacchari. Proteins placed by automatic annotation (unreviewed entries).

Sub-pathway: acetoacetate and fumarate from L-phenylalanine
Step 4 of 6: homogentisate 1,2-dioxygenase (EC 1.13.11.5). Genes: hmgA (FBZ95_11562, A0A560J973)
  homogentisate + O2 = 4-maleylacetoacetate + H(+) [RHEA:15449]

Not placed at a step:
Other members. Genes: FBZ95_11563 (A0A560J8Q0)

Pathway: L-phenylalanine degradation (amino-acid degradation) in Bradyrhizobium sacchari.
